Central Metabolism in Marinobacterium rhizophilum DSM 18822
Subsystem of EMBL GEMs Marinobacterium rhizophilum DSM 18822, a genome-scale metabolic model of Marinobacterium rhizophilum DSM 18822. It holds 3 reactions and 6 genes.
The model file names no subsystems; reactions are grouped by the subsystem or pathway that their identifiers have in BiGG, VMH, KEGG or MetaCyc, so a group may be only a fragment of its pathway.

- FAD + Glycerol 3-phosphate -> Dihydroxyacetone phosphate + FADH2 in the cytosol. Glycerol-3-phosphate dehydrogenase (FAD) (EC 1.1.99.5), encoded by WP_020679958.1.
- Myo-Inositol + NAD+ -> H+ + NADH + 2-Inosose in the cytosol. Inositol 2-dehydrogenase (EC 1.1.1.18), encoded by WP_020680755.1 or WP_020681170.1 or WP_020683420.1.
- Acetoacetate + Succinyl-CoA -> Acetoacetyl-CoA + Succinate in the cytosol. 3-oxoacid CoA-transferase (Succinyl-CoA: acetoacetate) (EC 2.8.3.5), encoded by WP_020680061.1 or WP_020680062.1 or (WP_020680061.1 and WP_020680062.1).